Sulfur relay system - Pseudodesulfovibrio profundus
KEGG pathway pprf04122
Organism: Pseudodesulfovibrio profundus (Prokaryotes > Bacteria > Thermodesulfobacteriota > Pseudodesulfovibrio)
Projected from a reference pathway through KEGG orthologs, so not all of it need apply to this organism.
Class: Genetic Information Processing > Folding, sorting and degradation

Interactions and regulation (reference wiring, genes placed by orthology)
  Key: -> activation, -| inhibition, => induced expression, =| repressed expression, --- binding, -+- dissociation, ..> indirect effect, -/- lost interaction, ... state change.
  iscS -> DPRO_3555 [TST]
  DPRO_0171 [moaD] --- thiF/DPRO_0170 [moeB]/DPRO_1884 [moeB]
  iscS -> thiF/DPRO_0170 [moeB]/DPRO_1884 [moeB]
  DPRO_1179 [thiS] -> DPRO_1176 [thiF]

Genes
  DPRO_3290: Thiamine biosynthesis protein [K00566; EC 2.8.1.13]
  mnmA (DPRO_3906): tRNA-specific 2-thiouridylase MnmA [K00566; EC 2.8.1.13]
  DPRO_3555: Sulfurtransferase [K01011; EC 2.8.1.1, 2.8.1.2]
  DPRO_1176: Thiamine biosynthesis protein ThiF [K03148; EC 2.7.7.73]
  DPRO_1179: sulfur carrier protein [K03154]
  DPRO_0171: sulfur-carrier protein [K03636]
  moaC (DPRO_0216): molybdopterin biosynthesis, protein C [K03637; EC 4.6.1.17]
  moaA (DPRO_2813): GTP 3',8-cyclase [K03639; EC 4.1.99.22]
  iscS (DPRO_0798): cysteine desulfurase (tRNA sulfurtransferase), PLP-dependent [K04487; EC 2.8.1.7]
  DPRO_0170: UBA\/THIF-type NAD\/FAD binding protein [K21029; EC 2.7.7.80]
  thiF (DPRO_1883): Sulfur carrier protein ThiS adenylyltransferase [K21029; EC 2.7.7.80]
  DPRO_1884: conserved protein of unknown function [K21029; EC 2.7.7.80]
